Organism: Mus musculus (translated from human by orthology)
Evidence: text mining, prediction, high-throughput screens or automatic expansion of pathway diagrams; not curated as such by hand

Text-mined or predicted regulation:
1. Transcription factors without a cited paper, each regulates transcription of [this gene product]: Ctcf, E2f1, Esr1, Ets1, Fos, Foxa1, Gata2, Gata3, Runx1, Tfap2c [PAZAR, DoRothEA confidence D]; Mitf [PAZAR, ReMap, DoRothEA confidence B]; Stat1 [JASPAR, PAZAR, DoRothEA confidence C]; Terf1 [ReMap, DoRothEA confidence D]

Target: Ak9
Identifier: G3UYQ4
Protein name: Adenylate kinase 9